DTMP biosynthesis via salvage pathway in Nitratireductor indicus C115

Class: Pyrimidine metabolism. Proteins placed by automatic annotation (unreviewed entries).

Sub-pathway: dTMP from thymine
Step 1 of 2: thymidine phosphorylase (EC 2.4.2.4); pyrimidine-nucleoside phosphorylase (EC 2.4.2.2). Genes: deoA (NA8A_00295, K2NY56)
  thymidine + phosphate = 2-deoxy-alpha-D-ribose 1-phosphate + thymine [RHEA:16037]
